1-deoxy-D-xylulose 5-phosphate biosynthesis in Thermaurantimonas aggregans

Class: Metabolic intermediate biosynthesis. Proteins placed by automatic annotation (unreviewed entries).

Other members. Genes: JCM31826_20450 (A0A401XNM3)
